One subsystem of EMBL GEMs Treponema bryantii NK4A124, a genome-scale metabolic model of Treponema bryantii NK4A124: 16 reactions and 10 genes.
The model file names no subsystems; reactions are grouped by the subsystem or pathway that their identifiers have in BiGG, VMH, KEGG or MetaCyc, so a group may be only a fragment of its pathway.

1. S-adenosylhomocysteine nucleosidase, EC 3.2.2.9
   S-Adenosyl-L-homocysteine + H2O -> Adenine + S-Ribosyl-L-homocysteine  (cytosol)
   Genes: WP_022933466.1

2. S-ribosylhomocysteine cleavage enzyme, EC 4.4.1.21
   S-Ribosyl-L-homocysteine -> 4,5-dihydroxy-2,3-pentanedione + L-Homocysteine  (cytosol)
   Genes: WP_022933465.1

3. 4,5-dihydroxy-2,3-pentanedione cyclization (spontaneous)
   4,5-dihydroxy-2,3-pentanedione -> (2R,4S)-2-methyl-2,4-dihydroxydihydrofuran-3-one  (cytosol)
   Genes: none (spontaneous)

4. (2R,4S)-2-methyl-2,3,3,4-tetrahydroxytetrahydrofuran synthesis (spontaneous)
   H2O + (2R,4S)-2-methyl-2,4-dihydroxydihydrofuran-3-one -> (2R,4S)-2-methyl-2,3,3,4-tetrahydroxytetrahydrofuran  (cytosol)
   Genes: none (spontaneous)

5. Methionine synthase, EC 2.1.1.13
   5-Methyltetrahydrofolate + L-Homocysteine -> H+ + L-Methionine + 5,6,7,8-Tetrahydrofolate  (cytosol)
   Genes: WP_022931625.1 or WP_022932368.1 or WP_022933081.1

6. Methionine adenosyltransferase, EC 2.5.1.6
   ATP + H2O + L-Methionine -> S-Adenosyl-L-methionine + Phosphate + Diphosphate  (cytosol)
   Genes: WP_022932359.1

7. METS, EC 2.1.1.13
   5-Methyltetrahydrofolate + L-Homocysteine -> L-Methionine + 5,6,7,8-Tetrahydrofolate  (cytosol)
   Genes: WP_022933081.1

8. Homoserine O trans acetylase, EC 2.3.1.31
   Acetyl-CoA + L-Homoserine <-> Coenzyme A + O Acetyl L homoserine  (cytosol)
   Genes: WP_022931972.1

9. O acetylhomoserine  thiol  lyase, EC 2.5.1.49
   Hydrogen sulfide + O Acetyl L homoserine -> Acetate + H+ + L-Homocysteine  (cytosol)
   Genes: WP_022931849.1 or WP_022932512.1

10. Metb1, EC 2.5.1.48
   L-Cysteine + O Acetyl L homoserine -> Acetate + L-Cystathionine + H+  (cytosol)
   Genes: WP_022932512.1

11. Cystathionine g lyase, EC 4.4.1.1
   L-Cystathionine + H2O -> 2-Oxobutanoate + L-Cysteine + Ammonium  (cytosol)
   Genes: WP_022932512.1

12. O-succinylhomoserine lyase (L-cysteine), EC 2.5.1.48
   L-Cysteine + O-Succinyl-L-homoserine -> L-Cystathionine + H+ + Succinate  (cytosol)
   Genes: WP_022932512.1

13. Cystathionine b-lyase, EC 4.4.1.8
   L-Cystathionine + H2O -> L-Homocysteine + Ammonium + Pyruvate  (cytosol)
   Genes: WP_022932508.1 or WP_022932512.1

14. Homoserine O-succinyltransferase, EC 2.3.1.46
   L-Homoserine + Succinyl-CoA -> Coenzyme A + O-Succinyl-L-homoserine  (cytosol)
   Genes: WP_022931972.1

15. O-succinylhomoserine lyase (H2S), EC 2.5.1.48
   Hydrogen sulfide + O-Succinyl-L-homoserine -> H+ + L-Homocysteine + Succinate  (cytosol)
   Genes: WP_022932512.1

16. O succinylhomoserine lyase  elimination   reversible, EC 4.2.99.9
   H2O + O-Succinyl-L-homoserine -> 2-Oxobutanoate + H+ + Ammonium + Succinate  (cytosol)
   Genes: WP_022932512.1

Subsystem: Methionine Metabolism